EMBL GEMs Agromyces italicus DSM 16388: Nitrogen metabolism
Organism: Agromyces italicus DSM 16388
7 reactions and 6 genes.
The model file names no subsystems; reactions are grouped by the subsystem or pathway that their identifiers have in BiGG, VMH, KEGG or MetaCyc, so a group may be only a fragment of its pathway.

1. Allantoinase, EC 3.5.2.5
   Allantoin + H2O => Allantoate + H+  (cytosol)
   Genes: WP_022888153.1 or WP_022888898.1 or WP_022890283.1

2. GLYCL 2, EC 2.1.2.10
   CO2 + 5,10-Methylenetetrahydrofolate + Nicotinamide adenine dinucleotide - reduced + Ammonium => Glycine + Nicotinamide adenine dinucleotide + 5,6,7,8-Tetrahydrofolate  (cytosol)
   Genes: WP_084620738.1

3. Carboxylic acid dissociation
   CO2 + H2O <=> Carbonic acid  (cytosol)
   Genes: WP_022890693.1

4. Nitric oxide dioxygenase, EC 1.14.12.17
   Nicotinamide adenine dinucleotide - reduced + 2 Nitric oxide + 2 O2 => H+ + Nicotinamide adenine dinucleotide + 2 Nitrate  (cytosol)
   Genes: WP_022887700.1

5. Nitric oxide dioxygenase, EC 1.14.12.17
   Nicotinamide adenine dinucleotide phosphate - reduced + 2 Nitric oxide + 2 O2 => H+ + Nicotinamide adenine dinucleotide phosphate + 2 Nitrate  (cytosol)
   Genes: WP_022887700.1

6. Nitrite Reductase (Ubiquinole-8, periplasm)
   3 Ubiquinol-8 [cytosol] + 2 H+ [periplasm] + Nitrite [periplasm] => 3 Ubiquinone-8 [cytosol] + 2 H2O [periplasm] + Ammonium [periplasm]

7. Ureidoglycolate hydrolase, EC 3.5.3.19
   2 H+ + H2O + (-)-Ureidoglycolate => CO2 + Glyoxylate + 2 Ammonium  (cytosol)